Organism: Dulcicalothrix desertica PCC 7102. Proteins placed by automatic annotation (unreviewed entries).

Sub-pathway: L-histidine from 5-phospho-alpha-D-ribose 1-diphosphate
Step 1 of 9: ATP phosphoribosyltransferase (EC 2.4.2.17). Genes: hisG (DSM106972_090260, A0A3S1ICZ5)
  1-(5-phospho-beta-D-ribosyl)-ATP + diphosphate = 5-phospho-alpha-D-ribose 1-diphosphate + ATP [RHEA:18473]
Step 3 of 9: phosphoribosyl-AMP cyclohydrolase (EC 3.5.4.19); phosphoribosyl-ATP diphosphatase (EC 3.6.1.31). Genes: hisI (DSM106972_037790, A0A3S1B6F1)
  1-(5-phospho-beta-D-ribosyl)-5'-AMP + H2O = 1-(5-phospho-beta-D-ribosyl)-5-[(5-phospho-beta-D-ribosylamino)methylideneamino]imidazole-4-carboxamide [RHEA:20049]
  1-(5-phospho-beta-D-ribosyl)-ATP + H2O = 1-(5-phospho-beta-D-ribosyl)-5'-AMP + diphosphate + H(+) [RHEA:22828]
Step 4 of 9: 1-(5-phosphoribosyl)-5-[(5-phosphoribosylamino)methylideneamino]imidazole-4-carboxamide isomerase (EC 5.3.1.16). Genes: hisA (DSM106972_002820, A0A3S1CL32)
  1-(5-phospho-beta-D-ribosyl)-5-[(5-phospho-beta-D-ribosylamino)methylideneamino]imidazole-4-carboxamide = 5-[(5-phospho-1-deoxy-D-ribulos-1-ylimino)methylamino]-1-(5-phospho-beta-D-ribosyl)imidazole-4-carboxamide [RHEA:15469]
Step 5 of 9: imidazole glycerol-phosphate synthase (EC 4.3.2.10). Genes: hisF (DSM106972_064200, A0A3S1AIR9)
  5-[(5-phospho-1-deoxy-D-ribulos-1-ylimino)methylamino]-1-(5-phospho-beta-D-ribosyl)imidazole-4-carboxamide + L-glutamine = D-erythro-1-(imidazol-4-yl)glycerol 3-phosphate + 5-amino-1-(5-phospho-beta-D-ribosyl)imidazole-4-carboxamide + L-glutamate + H(+) [RHEA:24793]
Step 5 of 9: imidazole glycerol-phosphate synthase (EC 4.3.2.10); glutaminase (EC 3.5.1.2). Genes: hisH (DSM106972_070560, A0A3S1IRA4)
  5-[(5-phospho-1-deoxy-D-ribulos-1-ylimino)methylamino]-1-(5-phospho-beta-D-ribosyl)imidazole-4-carboxamide + L-glutamine = D-erythro-1-(imidazol-4-yl)glycerol 3-phosphate + 5-amino-1-(5-phospho-beta-D-ribosyl)imidazole-4-carboxamide + L-glutamate + H(+) [RHEA:24793]
  L-glutamine + H2O = L-glutamate + NH4(+) [RHEA:15889]
Step 6 of 9: imidazoleglycerol-phosphate dehydratase (EC 4.2.1.19). Genes: hisB (DSM106972_037650, A0A433VI37)
  D-erythro-1-(imidazol-4-yl)glycerol 3-phosphate = 3-(imidazol-4-yl)-2-oxopropyl phosphate + H2O [RHEA:11040]
Step 7 of 9: histidinol-phosphate transaminase (EC 2.6.1.9). Genes: hisC (DSM106972_007320, A0A3S1AVR4), hisC (DSM106972_084160, A0A433UUF6)
  L-histidinol phosphate + 2-oxoglutarate = 3-(imidazol-4-yl)-2-oxopropyl phosphate + L-glutamate [RHEA:23744]
Step 9 of 9: histidinol dehydrogenase (EC 1.1.1.23). Genes: hisD (DSM106972_088590, A0A3S1ANL2)
  L-histidinol + 2 NAD(+) + H2O = L-histidine + 2 NADH + 3 H(+) [RHEA:20641]

Not placed at a step:
Other members. Genes: hisZ (DSM106972_053100, A0A433VA66)

Pathway: L-histidine biosynthesis (amino-acid biosynthesis) in Dulcicalothrix desertica PCC 7102.
